L-valine biosynthesis in Halovulum marinum

Class: Amino-acid biosynthesis. Proteins placed by automatic annotation (unreviewed entries).

Sub-pathway: L-valine from pyruvate
Step 1 of 4: acetolactate synthase (EC 2.2.1.6). Genes: ilvN (GE300_15395, A0A6L5Z354), GE300_15405 (A0A6L5Z4G3)
  2 pyruvate + H(+) = (2S)-2-acetolactate + CO2 [RHEA:25249]
Step 2 of 4: ketol-acid reductoisomerase (NADP(+)) (EC 1.1.1.86); ketol-acid reductoisomerase [NAD(P)(+)] (EC 1.1.1.383). Genes: ilvC (GE300_09325, A0A6L5Z1E1)
  (2R)-2,3-dihydroxy-3-methylbutanoate + NADP(+) = (2S)-2-acetolactate + NADPH + H(+) [RHEA:22068]
  (2R,3R)-2,3-dihydroxy-3-methylpentanoate + NADP(+) = (S)-2-ethyl-2-hydroxy-3-oxobutanoate + NADPH + H(+) [RHEA:13493]
Step 3 of 4: dihydroxy-acid dehydratase (EC 4.2.1.9). Genes: ilvD (GE300_07325, A0A6L5YZZ9)
  (2R)-2,3-dihydroxy-3-methylbutanoate = 3-methyl-2-oxobutanoate + H2O [RHEA:24809]
  (2R,3R)-2,3-dihydroxy-3-methylpentanoate = (S)-3-methyl-2-oxopentanoate + H2O [RHEA:27694]
Step 4 of 4: branched-chain-amino-acid transaminase (EC 2.6.1.42). Genes: ilvE (GE300_22335, A0A6L5Z8P2)
  L-isoleucine + 2-oxoglutarate = (S)-3-methyl-2-oxopentanoate + L-glutamate [RHEA:24801]
  L-valine + 2-oxoglutarate = 3-methyl-2-oxobutanoate + L-glutamate [RHEA:24813]
  L-leucine + 2-oxoglutarate = 4-methyl-2-oxopentanoate + L-glutamate [RHEA:18321]
